One subsystem of Path2Models BMID000000140829, a genome-scale metabolic model of Borrelia garinii (strain PBi): 10 reactions and 6 genes.
The model assigns no subsystems; reactions are grouped by the KEGG pathway of their KEGG reaction, so a group may be only a fragment of its pathway. Arrows are two-way because the pipeline did not curate directions.

1. Nicotinate D-ribonucleotide:diphosphate phosphoribosyltransferase, EC 2.4.2.11
   H(+) + nicotinate + 5-phosphoribosyl diphosphate <-> diphosphate(3-) + nicotinate beta-D-ribonucleotide  (intracellular)
   Genes: BG_RS03190 [BG0657]
   KEGG R01724

2. ATP:nicotinamide-nucleotide adenylyltransferase, EC 2.7.7.1, 2.7.7.18
   H(+) + nicotinate beta-D-ribonucleotide + ATP <-> diphosphate(3-) + deamido-NAD(2-)  (intracellular)
   Genes: nadD [BG0806] or MetaCyc_BG0806_MONOMER
   KEGG R03005

3. Deamido-NAD+:L-glutamine amido-ligase (AMP-forming), EC 6.3.1.5, 6.3.5.1
   H2O + ATP + deamido-NAD(2-) + L-glutamine zwitterion <-> H(+) + diphosphate(3-) + AMP + NAD(+) + L-glutamate  (intracellular)
   Genes: nadE [BG0531] or MetaCyc_BG0531_MONOMER
   KEGG R00257

4. ATP:nicotinamide-nucleotide adenylyltransferase, EC 2.7.7.1, 2.7.7.18
   H(+) + ATP + beta-nicotinamide D-ribonucleotide <-> diphosphate(3-) + NAD(+)  (intracellular)
   Genes: nadD [BG0806]
   KEGG R00137

5. ATP:NAD+ 2'-phosphotransferase, EC 2.7.1.23
   H(+) + NADP(+) + ADP <-> ATP + NAD(+)  (intracellular)
   Genes: BG_RS01520 [BG0314]
   KEGG R00104

6. deamido-NAD+:ammonia ligase (AMP-forming), EC 6.3.1.5, 6.3.5.1
   H(+) + diphosphate(3-) + AMP + NAD(+) <-> NH4(+) + ATP + deamido-NAD(2-)  (intracellular)
   Genes: nadE [BG0531] or MetaCyc_BG0531_MONOMER
   KEGG R00189

7. NADPH:NAD+ oxidoreductase, EC 1.6.1.1, 1.6.1.2
   NADPH + NAD(+) <-> NADH(2-) + NADP(+)  (intracellular)
   Genes: BG_RS01520 [BG0314]
   KEGG R00112

8. Nicotinate-nucleotide:pyrophosphate phosphoribosyltransferase (carboxylating), EC 2.4.2.19
   2 H(+) + 5-phosphoribosyl diphosphate + quinolinate(2-) <-> diphosphate(3-) + CO(2) + nicotinate beta-D-ribonucleotide  (intracellular)
   KEGG R03348

9. L-aspartate:oxygen oxidoreductase, EC 1.4.3.16
   H(+) + hydrogen peroxide + Iminoaspartate <-> dioxygen + L-aspartate(1-)  (intracellular)
   KEGG R00481

10. glycerone phosphate:iminosuccinate alkyltransferase (cyclizing), EC 2.5.1.72
   Iminoaspartate + glycerone phosphate <-> 2 H2O + quinolinate(2-) + phosphate  (intracellular)
   KEGG R04292

Genes: nadD, MetaCyc_BG0806_MONOMER, nadE, MetaCyc_BG0531_MONOMER, BG_RS03190, BG_RS01520

Subsystem: Nicotinate and nicotinamide metabolism